Organism: Thiothrix caldifontis. Proteins placed by automatic annotation (unreviewed entries).

Member: apolipoprotein N-acyltransferase (EC 2.3.1.269). Genes: lnt (SAMN05660964_02410, A0A1H4DY11)
  N-terminal S-1,2-diacyl-sn-glyceryl-L-cysteinyl-[lipoprotein] + a glycerophospholipid = N-acyl-S-1,2-diacyl-sn-glyceryl-L-cysteinyl-[lipoprotein] + a 2-acyl-sn-glycero-3-phospholipid + H(+) [RHEA:48228]

Pathway: lipoprotein biosynthesis (N-acyl transfer) (protein modification) in Thiothrix caldifontis.
